AMP biosynthesis via salvage pathway in Roseibium album

Class: Purine metabolism. Proteins placed by automatic annotation (unreviewed entries).

Sub-pathway: AMP from ADP
Step 1 of 1: adenylate kinase (EC 2.7.4.3). Genes: adk (LA5096_00133, A0A0M6ZLX3)
  AMP + ATP = 2 ADP [RHEA:12973]

Sub-pathway: AMP from adenine
Step 1 of 1: adenine phosphoribosyltransferase (EC 2.4.2.7). Genes: apt (LA5096_05207, A0A0M7AVF9)
  AMP + diphosphate = 5-phospho-alpha-D-ribose 1-diphosphate + adenine [RHEA:16609]
